Organism: Setaria viridis
Source: MapMan bin assignment (PLAZA 5.0)

Genes assigned to this bin (1):
- LOC117848934 (protein CURLY FLAG LEAF 1)

MapMan bin: Cell wall organisation > cutin and suberin > biosynthesis regulation > regulatory protein (CFL)
Identifier: 21.9.3.2
Parent bin: Cell wall organisation > cutin and suberin > biosynthesis regulation
